# Phytohormone action > signalling peptides > CRP (cysteine-rich-peptide) category > EPF/EPFL-peptide activity > EPF-peptide receptor (TMM)

Organism: Erigeron canadensis
Source: MapMan bin assignment (PLAZA 5.0)

Genes assigned to this bin (3):
- ECA246G3925
- ECA248G1135
- ECA247G3329

Identifier: 11.10.2.3.3
Parent bin: Phytohormone action > signalling peptides > CRP (cysteine-rich-peptide) category > EPF/EPFL-peptide activity
